XMP biosynthesis via de novo pathway in Methylorubrum rhodinum

Class: Purine metabolism. Proteins placed by automatic annotation (unreviewed entries).

Sub-pathway: XMP from IMP
Step 1 of 1: IMP dehydrogenase (EC 1.1.1.205). Genes: guaB (HNR00_003751, A0A840ZQP0)
  IMP + NAD(+) + H2O = XMP + NADH + H(+) [RHEA:11708]
